One subsystem of Gut microbiome atlas model msp_0296, a genome-scale metabolic model of unclassified Roseburia (metagenomic species pangenome msp_0296): 39 reactions.
The model file names no subsystems; reactions are grouped by the subsystem or pathway that their identifiers have in BiGG, VMH, KEGG or MetaCyc, so a group may be only a fragment of its pathway.

1. Cytidine-5'-monophosphate phosphoribo(deoxyribo)hydrolase, EC 3.2.2.10
   H2O + CMP <=> ribose-5-phosphate + Cytosine  (cytosol)

2. Cytidine:orthophosphate alpha-D-ribosyltransferase, EC 2.4.2.2
   Phosphate + H+ + Cytidine <=> Cytosine + Ribose 1-phosphate  (cytosol)

3. Uridine:orthophosphate ribosyltransferase, EC 2.4.2.2, 2.4.2.3
   Phosphate + H+ + Uridine <=> Uracil + Ribose 1-phosphate  (cytosol)

4. UMP:pyrophosphate phosphoribosyltransferase, EC 2.4.2.9
   Uracil + PRPP => PPi + UMP  (cytosol)

5. ATP:nucleoside-phosphate phosphotransferase, EC 2.7.4.4, 2.7.4.14, 2.7.4.22, 2.7.4.-
   ATP + UMP <=> ADP + UDP  (cytosol)

6. Uridine 5'-monophosphate phosphohydrolase, EC 3.1.3.5, 3.1.3.5
   H2O + UMP => Phosphate + H+ + Uridine  (cytosol)

7. ATP:uridine 5'-phosphotransferase, EC 2.7.1.48
   ATP + Uridine => ADP + UMP  (cytosol)

8. Orotidine-5'-phosphate carboxy-lyase, EC 4.1.1.23
   H+ + Orotidylic acid <=> CO2 + UMP  (cytosol)

9. UTP:uridine 5'-phosphotransferase, EC 2.7.1.48
   UTP + Uridine => UDP + UMP  (cytosol)

10. GTP:uridine 5'-phosphotransferase, EC 2.7.1.48
   GTP + Uridine => GDP + UMP  (cytosol)

11. ITP:uridine 5'-phosphotransferase, EC 2.7.1.48
   ITP + Uridine => IDP + UMP  (cytosol)

12. dGTP:uridine 5'-phosphotransferase, EC 2.7.1.48
   dGTP + Uridine => UMP + dGDP  (cytosol)

13. dUTP:uridine 5'-phosphotransferase, EC 2.7.1.48
   Uridine + dUTP => UMP + dUDP  (cytosol)

14. deoxyuridine:orthophosphate 2-deoxy-D-ribosyltransferase, EC 2.4.2.1, 2.4.2.4, 2.4.2.23, 2.4.2.2
   Phosphate + H+ + Deoxyuridine <=> Uracil + deoxyribose-1-phosphate  (cytosol)

15. Thymidine:orthophosphate deoxyribosyltransferase, EC 2.4.2.4
   Phosphate + H+ + Thymidine <=> Thymine + deoxyribose-1-phosphate  (cytosol)

16. Cytidine-5'-monophosphate phosphohydrolase, EC 3.1.3.5, 3.1.3.5
   H2O + CMP => Phosphate + H+ + Cytidine  (cytosol)

17. ATP:cytidine 5'-phosphotransferase, EC 2.7.1.48
   ATP + Cytidine => ADP + CMP  (cytosol)

18. UTP:cytidine 5'-phosphotransferase, EC 2.7.1.48
   UTP + Cytidine => UDP + CMP  (cytosol)

19. GTP:cytidine 5'-phosphotransferase, EC 2.7.1.48
   GTP + Cytidine => GDP + CMP  (cytosol)

20. ITP:cytidine 5'-phosphotransferase, EC 2.7.1.48
   ITP + Cytidine => CMP + IDP  (cytosol)

21. Cytidine aminohydrolase, EC 3.5.4.5
   H2O + H+ + Cytidine => NH3 + Uridine  (cytosol)

22. dGTP:cytidine 5'-phosphotransferase, EC 2.7.1.48
   dGTP + Cytidine => CMP + dGDP  (cytosol)

23. dUTP:cytidine 5'-phosphotransferase, EC 2.7.1.48
   dUTP + Cytidine => CMP + dUDP  (cytosol)

24. ATP:CMP phosphotransferase, EC 2.7.4.14
   ATP + CMP <=> ADP + CDP  (cytosol)

25. Carbon-dioxide:L-glutamine amido-ligase (ADP-forming,, EC 6.3.5.5
   H2O + 2 ATP + L-Glutamine + H2CO3 => 2 ADP + Phosphate + L-Glutamate + H+ + Carbamoylphosphate  (cytosol)

26. Carbamoyl-phosphate:L-aspartate carbamoyltransferase, EC 2.1.3.2
   L-Aspartate + Carbamoylphosphate => Phosphate + 2 H+ + N-Carbamoyl-L-aspartate  (cytosol)

27. (S)-Dihydroorotate amidohydrolase, EC 3.5.2.3
   H2O + S-Dihydroorotate <=> H+ + N-Carbamoyl-L-aspartate  (cytosol)

28. P1,P4-Bis(5'-nucleosyl)-tetraphosphate nucleotidohydrolase, EC 3.6.1.17
   H2O + UppppU => UTP + UMP  (cytosol)

29. UTP:ammonia ligase(ADP-forming), EC 6.3.4.2
   ATP + NH3 + UTP <=> ADP + Phosphate + CTP + 2 H+  (cytosol)

30. UTP:ammonia ligase(ADP-forming), EC 6.3.4.2
   H2O + ATP + L-Glutamine + UTP => ADP + Phosphate + L-Glutamate + CTP + 2 H+  (cytosol)

31. Ribonucleotide reductase: UTP, EC 1.17.4.2
   UTP + trdrd => H2O + dUTP + trdox  (cytosol)

32. dUTP nucleotidohydrolase, EC 3.6.1.19, 3.6.1.23
   H2O + dUTP => PPi + dUMP  (cytosol)

33. 5'-nucleotidase (dUMP), EC 3.1.3.5, 3.1.3.5
   H2O + dUMP => Phosphate + H+ + Deoxyuridine  (cytosol)

34. ATP:deoxyuridine 5'-phosphotransferase, EC 2.7.1.21
   ATP + Deoxyuridine => ADP + dUMP  (cytosol)

35. (S)-Dihydroorotate:(acceptor) oxidoreductase, EC 1.3.1.14, 1.3.99.11, 1.3.3.2
   NADH + H+ + Orotate => NAD + S-Dihydroorotate  (cytosol)

36. Orotidine-5'-phosphate:pyrophosphate phosphoribosyltransferase, EC 2.4.2.10
   PRPP + Orotate => PPi + Orotidylic acid  (cytosol)

37. ATP:dTMP phosphotransferase, EC 2.7.4.12, 2.7.4.9
   ATP + dTMP <=> ADP + dTDP  (cytosol)

38. Deoxycytidine aminohydrolase, EC 3.5.4.14, 3.5.4.5
   H2O + H+ + Deoxycytidine => NH3 + Deoxyuridine  (cytosol)

39. TRDR, EC 1.6.4.5, 1.8.1.9
   NADP + trdrd => NADPH + H+ + trdox  (cytosol)

Subsystem: Pyrimidine metabolism